A KEGG organism pathway
Organism: Basfia succiniciproducens (Prokaryotes > Bacteria > other Gammaproteobacteria > Basfia)
Genes are placed on KEGG's reference pathway by orthology. The organism may not use every step.

## Reaction sequence 1
1. Phosphoenolpyruvate + D-Erythrose 4-phosphate => 2-Dehydro-3-deoxy-D-arabino-heptonate 7-phosphate. Phosphoenolpyruvate + D-Erythrose 4-phosphate + H2O <=> 2-Dehydro-3-deoxy-D-arabino-heptonate 7-phosphate + Orthophosphate (R01826, EC 2.5.1.54). Catalysed by 3-deoxy-7-phosphoheptulonate synthase: A4G13_03295, A4G13_03615.
2. 2-Dehydro-3-deoxy-D-arabino-heptonate 7-phosphate => 3-Dehydroquinate. 2-Dehydro-3-deoxy-D-arabino-heptonate 7-phosphate <=> 3-Dehydroquinate + Orthophosphate (R03083, EC 4.2.3.4). Catalysed by 3-dehydroquinate synthase: A4G13_07110.
3. 3-Dehydroquinate <=> 3-Dehydroshikimate. 3-Dehydroquinate <=> 3-Dehydroshikimate + H2O (R03084, EC 4.2.1.10). Catalysed by 3-dehydroquinate dehydratase II: A4G13_06285.
4. 3-Dehydroshikimate <=> Shikimate. Shikimate + NADP+ <=> 3-Dehydroshikimate + NADPH + H+ (R02413, EC 1.1.1.25). Catalysed by shikimate dehydrogenase: A4G13_09190.
5. Shikimate => Shikimate 3-phosphate. ATP + Shikimate <=> ADP + Shikimate 3-phosphate (R02412, EC 2.7.1.71). Catalysed by shikimate kinase: A4G13_07115.
6. Shikimate 3-phosphate <=> 5-O-(1-Carboxyvinyl)-3-phosphoshikimate. Phosphoenolpyruvate + Shikimate 3-phosphate <=> Orthophosphate + 5-O-(1-Carboxyvinyl)-3-phosphoshikimate (R03460, EC 2.5.1.19). Catalysed by 3-phosphoshikimate 1-carboxyvinyltransferase: A4G13_05340.
7. 5-O-(1-Carboxyvinyl)-3-phosphoshikimate => Chorismate. 5-O-(1-Carboxyvinyl)-3-phosphoshikimate <=> Chorismate + Orthophosphate (R01714, EC 4.2.3.5). Catalysed by chorismate synthase: A4G13_02115.

## Reaction sequence 2
1. Chorismate => Anthranilate. Chorismate + Ammonia <=> Anthranilate + Pyruvate + H2O (R00985, EC 4.1.3.27). Catalysed by anthranilate synthase component I: A4G13_03465; anthranilate synthase component II: A4G13_03470. Alternatively: Chorismate + L-Glutamine <=> Anthranilate + Pyruvate + L-Glutamate (R00986, EC 4.1.3.27). Catalysed by anthranilate synthase component I: A4G13_03465; anthranilate synthase component II: A4G13_03470.
2. Anthranilate <=> N-(5-Phospho-D-ribosyl)anthranilate. N-(5-Phospho-D-ribosyl)anthranilate + Diphosphate <=> Anthranilate + 5-Phospho-alpha-D-ribose 1-diphosphate (R01073, EC 2.4.2.18). Catalysed by anthranilate phosphoribosyltransferase: A4G13_03475.
3. N-(5-Phospho-D-ribosyl)anthranilate <=> 1-(2-Carboxyphenylamino)-1-deoxy-D-ribulose 5-phosphate (R03509, EC 5.3.1.24). Catalysed by indole-3-glycerol phosphate synthase / phosphoribosylanthranilate isomerase: A4G13_03480.
4. 1-(2-Carboxyphenylamino)-1-deoxy-D-ribulose 5-phosphate <=> Indoleglycerol phosphate. 1-(2-Carboxyphenylamino)-1-deoxy-D-ribulose 5-phosphate <=> Indoleglycerol phosphate + CO2 + H2O (R03508, EC 4.1.1.48). Catalysed by indole-3-glycerol phosphate synthase / phosphoribosylanthranilate isomerase: A4G13_03480.
5. Indoleglycerol phosphate <=> L-Tryptophan. L-Serine + Indoleglycerol phosphate <=> L-Tryptophan + D-Glyceraldehyde 3-phosphate + H2O (R02722, EC 4.2.1.20). Catalysed by tryptophan synthase alpha chain: A4G13_03490; tryptophan synthase beta chain: A4G13_03485.

## Reaction sequence 3
1. Chorismate <=> Prephenate (R01715, EC 5.4.99.5). Catalysed by chorismate mutase / prephenate dehydratase: A4G13_05635; chorismate mutase / prephenate dehydrogenase: A4G13_03290.
2. Prephenate => Phenylpyruvate. Prephenate <=> Phenylpyruvate + H2O + CO2 (R01373, EC 4.2.1.51, 4.2.1.91). Catalysed by cyclohexadienyl dehydratase: A4G13_02270; chorismate mutase / prephenate dehydratase: A4G13_05635.
3. Phenylpyruvate <=> L-Phenylalanine. L-Phenylalanine + 2-Oxoglutarate <=> Phenylpyruvate + L-Glutamate (R00694, EC 2.6.1.1, 2.6.1.9). Catalysed by aspartate aminotransferase: A4G13_02930; histidinol-phosphate aminotransferase: A4G13_05335, A4G13_06770.

## Reaction sequence 4
1. Chorismate <=> Prephenate. Reaction R01715 (A4G13_05635, A4G13_03290), as in step 1 of reaction sequence 3.
2. Prephenate <=> 3-(4-Hydroxyphenyl)pyruvate. Prephenate + NAD+ <=> 3-(4-Hydroxyphenyl)pyruvate + CO2 + NADH + H+ (R01728, EC 1.3.1.12). Catalysed by chorismate mutase / prephenate dehydrogenase: A4G13_03290.
3. 3-(4-Hydroxyphenyl)pyruvate <=> L-Tyrosine. L-Tyrosine + 2-Oxoglutarate <=> 3-(4-Hydroxyphenyl)pyruvate + L-Glutamate (R00734, EC 2.6.1.1, 2.6.1.9). Catalysed by aspartate aminotransferase: A4G13_02930; histidinol-phosphate aminotransferase: A4G13_05335, A4G13_06770.

## Further reactions
  L-Arogenate => L-Phenylalanine. L-Arogenate <=> L-Phenylalanine + H2O + CO2 (R00691, EC 4.2.1.51, 4.2.1.91). Catalysed by cyclohexadienyl dehydratase: A4G13_02270; chorismate mutase / prephenate dehydratase: A4G13_05635.
  Indoleglycerol phosphate <=> Indole. Indoleglycerol phosphate <=> Indole + D-Glyceraldehyde 3-phosphate (R02340, EC 4.2.1.20). Catalysed by tryptophan synthase alpha chain: A4G13_03490; tryptophan synthase beta chain: A4G13_03485.
  Indole => L-Tryptophan. L-Serine + Indole <=> L-Tryptophan + H2O (R00674, EC 4.2.1.20). Catalysed by tryptophan synthase alpha chain: A4G13_03490; tryptophan synthase beta chain: A4G13_03485.

The pathway described above: Phenylalanine, tyrosine and tryptophan biosynthesis - Basfia succiniciproducens
KEGG pathway bsun00400
Class: Metabolism > Amino acid metabolism

## Modules complete in this genome
  Shikimate pathway, phosphoenolpyruvate + erythrose-4P => chorismate (M00022)
  Tryptophan biosynthesis, chorismate => tryptophan (M00023)
